# Phosphonate and phosphinate metabolism - Desulfobacca acetoxidans
KEGG pathway dao00440
Organism: Desulfobacca acetoxidans (Prokaryotes > Bacteria > Thermodesulfobacteriota > Desulfobacca)
Genes are placed on KEGG's reference pathway by orthology. The organism may not use every step.
Only part of this genome's gene assignments is listed here.
Class: Metabolism > Metabolism of other amino acids

Natural products containing carbon-phosphorous bonds, so-called C-P compounds, are derivatives of phosphonate and phosphinate with substitution of alkyl group for hydrogen of phosphorus-hydrogen bonds. C-P compounds have been found in many organisms, but only protists and bacteria, mostly Actinobacteria, have biosynthetic capacity. A common reaction in the biosynthetic pathway is C-P bond forming reaction from phosphoenolpyruvate (PEP) to phosphonopyruvate (PnPy) catalyzed by PEP phosphomutase. 2-Aminoethylphosphonate (AEP) is the most abundant C-P compound in the natural world. AEP derivatives include phosphonoprotein, phosphonoglycan, and phosphonolipid. Other known C-P compounds are bioactive substances used in medicine (antibiotics) and agriculture (herbicide) such as fosfomycin, FR-33289, rhizocticin, and bialaphos.

[Reactions]
* Phosphoenolpyruvate <=> 3-Phosphonopyruvate (R00661, EC 5.4.2.9). Catalysed by phosphoenolpyruvate phosphomutase: Desac_2268.
* 3-Phosphonopyruvate => Phosphonoacetaldehyde. 3-Phosphonopyruvate <=> Phosphonoacetaldehyde + CO2 (R04053, EC 4.1.1.82). Catalysed by phosphonopyruvate decarboxylase: Desac_2269.
* 2-Aminoethylphosphonate => Phosphonoacetaldehyde. 2-Aminoethylphosphonate + Pyruvate <=> Phosphonoacetaldehyde + L-Alanine (R04152, EC 2.6.1.37). Catalysed by 2-aminoethylphosphonate-pyruvate transaminase: Desac_2271.

[Compounds on the reference map, across all species]
Pyruvate; Acetate; Glycine; Phosphoenolpyruvate; Acetaldehyde; D-Ribose 5-phosphate; D-Ribose 1,5-bisphosphate; Methane; 3-Phosphonopyruvate; Phosphonoacetaldehyde; 2-Aminoethylphosphonate; L-Phosphinothricin; 2-Amino-3-phosphonopropanoate; CMP-2-aminoethylphosphonate; CMP-N-trimethyl-2-aminoethylphosphonate; Diacylglyceryl-2-aminoethylphosphonate; Diacylglyceryl-N-trimethyl-2-aminoethylphosphonate; Lipophosphonoglycan; (2-Amino-1-hydroxyethyl)phosphonate; N-Monomethyl-2-aminoethylphosphonate; N-Dimethyl-2-aminoethylphosphonate; Ceramide 2-aminoethylphosphonate; Phosphonoacetate; Ciliatocholate; 1-Carboxyvinyl carboxyphosphonate; 3-(Hydrohydroxyphosphoryl)pyruvate; 2-Hydroxyethylphosphonate; (S)-2-Hydroxypropylphosphonate; Fosfomycin; Hydroxymethylphosphonate; Phosphonoformate; Bialaphos; N-Trimethyl-2-aminoethylphosphonate; Rhizocticin B; 2-Oxo-4-phosphonobutanoate; FR 900098; Formylphosphonate; Rhizocticin A; Phosphonoformyl-CMP; 2-Phosphinomethylmalate; Deamino-alpha-keto-demethylphosphinothricin; N-Acetyldemethylphosphinothricin; N-Acetyldemethylphosphinothricin tripeptide; N-Acetylbialaphos; N-Acetylphosphinothricin; Rhizocticin C; Rhizocticin D; Demethylphosphinothricin; Methylphosphonate; alpha-D-Ribose 1-methylphosphonate 5-triphosphate; alpha-D-Ribose 1-methylphosphonate 5-phosphate; alpha-D-Ribose 1,2-cyclic phosphate 5-phosphate; D-Ribose 2,5-bisphosphate; 3-Phosphinomethylmalate; 2-Acetamidoethylphosphonate; N-Ethylacetamide; (R)-2-(Phosphonomethyl)malate
